One subsystem of EMBL GEMs Deinococcus wulumuqiensis R13, a genome-scale metabolic model of Deinococcus wulumuqiensis R13: 13 reactions and 14 genes.
The model file names no subsystems; reactions are grouped by the subsystem or pathway that their identifiers have in BiGG, VMH, KEGG or MetaCyc, so a group may be only a fragment of its pathway.

1. Alanyl aminopeptidase (cys-gly), EC 3.4.13.18
   Cys-Gly + H2O => L-Cysteine + Glycine  (cytosol)
   Genes: WP_017869052.1 or WP_017869681.1 or WP_017870321.1 or WP_017871175.1

2. Cysteine synthase  Thiosulfate, EC 2.5.1.47, 2.5.1.49, 4.2.99.8
   O-Acetyl-L-serine + Reduced thioredoxin + Thiosulfate <=> Acetate + L-Cysteine + H+ + Sulfite + Oxidized thioredoxin  (cytosol)
   Genes: WP_017870535.1

3. Cysteine desulfurase
   L-Cysteine => L-Alanine + Sulfur  (cytosol)
   Genes: WP_017869681.1

4. Sulfite reductase  NADPH2, EC 1.8.1.2
   5 H+ + 3 NADPH + Sulfite => 3 H2O + Hydrogen sulfide + 3 NADP+  (cytosol)

5. Cysteine synthase, EC 2.5.1.65
   O-Acetyl-L-serine + Hydrogen sulfide => Acetate + L-Cysteine + H+  (cytosol)
   Genes: WP_017870535.1

6. Cysteine synthase, EC 2.5.1.47, 2.5.1.65
   O-Acetyl-L-serine + Hydrogen sulfide => Acetate + L-Cysteine  (cytosol)
   Genes: WP_017870535.1

7. Sulfate adenyltransferase, EC 2.7.7.4
   ATP + GTP + H2O + Sulfate => Adenosine 5'-phosphosulfate + GDP + Phosphate + Diphosphate  (cytosol)
   Genes: WP_017869920.1

8. Adenylyl-sulfate kinase, EC 2.7.1.25
   Adenosine 5'-phosphosulfate + ATP => ADP + H+ + 3'-Phosphoadenylyl sulfate  (cytosol)
   Genes: WP_017869783.1 or WP_017871822.1

9. Phosphoadenylyl-sulfate reductase (thioredoxin), EC 1.8.4.8
   3'-Phosphoadenylyl sulfate + Reduced thioredoxin => 2 H+ + Adenosine 3',5'-bisphosphate + Sulfite + Oxidized thioredoxin  (cytosol)
   Genes: WP_017868987.1 or WP_017871460.1 or WP_017871821.1

10. 3',5'-bisphosphate nucleotidase, EC 3.1.3.7
   H2O + Adenosine 3',5'-bisphosphate => AMP + Phosphate  (cytosol)
   Genes: WP_017871771.1 or WP_025566890.1

11. Serine O-acetyltransferase, EC 2.3.1.30
   Acetyl-CoA + L-Serine <=> O-Acetyl-L-serine + CoA  (cytosol)

12. O-acetyl-L-serine sulfhydrylase, EC 2.5.1.47
   O-Acetyl-L-serine + Thiosulfate => Acetate + S-Sulfo-L-cysteine  (cytosol)
   Genes: WP_017869108.1 or WP_017870535.1

13. S-sulfo-L-cysteine sulfite lyase
   2 Reduced glutathione + S-Sulfo-L-cysteine => L-Cysteine + Oxidized glutathione + H+ + Sulfite  (cytosol)

Subsystem: Cysteine Metabolism